MapMan bin: Chromatin organisation > post-translational histone modification > histone acetylation > HD1-type histone deacetylase family > class-I histone deacetylase activities > HHP1-HDA6 histone deacetylation complex > deacetylase component (HDA6)
Species: Glycine max
Database: MapMan bin assignment (MapMan store resource 533)
Identifier: 12.3.2.3.1.3.2
Parent bin: Chromatin organisation > post-translational histone modification > histone acetylation > HD1-type histone deacetylase family > class-I histone deacetylase activities > HHP1-HDA6 histone deacetylation complex

Genes assigned to this bin (3):
- HDA7 (histone deacetylase)
- HDA3 (histone deacetylase)
- HDA16 (histone deacetylase)
